# Cyanoamino acid metabolism - Terrisporobacter glycolicus
KEGG pathway tgc00460
Organism: Terrisporobacter glycolicus (Prokaryotes > Bacteria > Clostridia > Terrisporobacter)
Genes are placed on KEGG's reference pathway by orthology. The organism may not use every step.
Only part of this genome's gene assignments is listed here.
Class: Metabolism > Metabolism of other amino acids

[Reactions]
  L-Aspartate => L-Asparagine. ATP + L-Aspartate + Ammonia <=> AMP + Diphosphate + L-Asparagine (R00483, EC 6.3.1.1). Catalysed by aspartate--ammonia ligase: asnA (L0P85_13790).
  L-Asparagine => L-Aspartate. L-Asparagine + H2O <=> L-Aspartate + Ammonia (R00485, EC 3.5.1.1). Catalysed by L-asparaginase: L0P85_16775.
  3-Cyano-L-alanine => gamma-Glutamyl-beta-cyanoalanine. 3-Cyano-L-alanine + L-Glutamate <=> gamma-Glutamyl-beta-cyanoalanine + H2O (R03970, EC 2.3.2.2). Catalysed by gamma-glutamyltranspeptidase / glutathione hydrolase: L0P85_14565, ggt (L0P85_15465).
  3-Aminopropiononitrile => gamma-Glutamyl-beta-aminopropiononitrile. 3-Aminopropiononitrile + L-Glutamate <=> gamma-Glutamyl-beta-aminopropiononitrile + H2O (R03971, EC 2.3.2.2). Catalysed by gamma-glutamyltranspeptidase / glutathione hydrolase: L0P85_14565, ggt.
  Dhurrin => (S)-4-Hydroxymandelonitrile. Dhurrin + H2O <=> (S)-4-Hydroxymandelonitrile + beta-D-Glucose (R10035, EC 3.2.1.21). Catalysed by beta-glucosidase: L0P85_02530.
  Glycine <=> L-Serine. 5,10-Methylenetetrahydrofolate + Glycine + H2O <=> Tetrahydrofolate + L-Serine (R00945, EC 2.1.2.1). Catalysed by glycine hydroxymethyltransferase: L0P85_01890.
  Prunasin => Mandelonitrile. Prunasin + H2O <=> Mandelonitrile + D-Glucose (R02558, EC 3.2.1.21). Catalysed by beta-glucosidase: L0P85_02530.
  Amygdalin => Prunasin. Prunasin + D-Glucose <=> Amygdalin + H2O (R02985, EC 3.2.1.21). Catalysed by beta-glucosidase: L0P85_02530.
  Lotaustralin => (2R)-2-Hydroxy-2-methylbutanenitrile. Lotaustralin + H2O <=> (2R)-2-Hydroxy-2-methylbutanenitrile + beta-D-Glucose (R10039, EC 3.2.1.21). Catalysed by beta-glucosidase: L0P85_02530.
  Linamarin => Acetone cyanohydrin. Linamarin + H2O <=> Acetone cyanohydrin + beta-D-Glucose (R10040, EC 3.2.1.21). Catalysed by beta-glucosidase: L0P85_02530.
